Clusters of the STRING functional association network
Organism: Blastocystis sp. ATCC 50177/Nand II

Prp19 complex: AV274_6355, AV274_6434, AV274_3718, AV274_2204, AV274_1455
Mixed, incl. Cyclophilin-type peptidyl-prolyl cis-trans isomerase, cyclophilin A-like, and PWI domain: AV274_6531, AV274_6164, AV274_6528, AV274_6505, AV274_4790, AV274_4283, AV274_3350, AV274_2301, AV274_2713, AV274_1459
Mixed, incl. Initiation factor eIF-4 gamma, MA3, and Cyclophilin-type peptidyl-prolyl cis-trans isomerase, cyclophilin A-like: AV274_6164, AV274_6505, AV274_4790, AV274_4283, AV274_2301
Cytosolic large ribosomal subunit: AV274_6019, AV274_0978, AV274_5084, AV274_5748, AV274_4660, AV274_5359, AV274_3252, AV274_3529, AV274_3382, AV274_4058, AV274_3855, AV274_2399, AV274_1988, AV274_1976, AV274_2828, AV274_2092, AV274_0564, AV274_1378, AV274_0674, AV274_0599, AV274_0466
Mixed, incl. RNA Polymerase II Transcription Termination, and Nuclear-transcribed mRNA catabolic process, nonsense-mediated decay: AV274_6548, AV274_6287, AV274_5907, AV274_5818, AV274_5737, AV274_6285, AV274_5313, AV274_5306, AV274_6182, AV274_6104, AV274_5881, AV274_5380, AV274_4645, AV274_4455, AV274_4339, AV274_4430, AV274_3641, AV274_4459, AV274_3422, AV274_3335, AV274_3193, AV274_3420, AV274_3536, AV274_3060, AV274_3171, AV274_3161, AV274_2622, AV274_1849, AV274_2852, AV274_2400, AV274_1531, AV274_1343, AV274_2051, AV274_2167, AV274_1181, AV274_1763, AV274_0813, AV274_0709, AV274_0657, AV274_1365, AV274_1256, AV274_0341, AV274_1392, AV274_0919, AV274_0324
Mixed, incl. RNA Polymerase II Transcription Termination, and U2 auxiliary factor small subunit: AV274_6548, AV274_6287, AV274_5907, AV274_5818, AV274_5737, AV274_5306, AV274_5881, AV274_4645, AV274_3422, AV274_3335, AV274_3420, AV274_3536, AV274_3060, AV274_3161, AV274_2622, AV274_1849, AV274_2852, AV274_1531, AV274_1343, AV274_2051, AV274_2167, AV274_1181, AV274_1365, AV274_1256, AV274_0341, AV274_1392, AV274_0919, AV274_0324
Mixed, incl. Ribosomal protein L7Ae/L30e/S12e/Gadd45, and Ribosomal protein L23/L15e core domain superfamily: AV274_6019, AV274_0978, AV274_5084, AV274_5748, AV274_5359, AV274_3252, AV274_3529, AV274_3382, AV274_3855, AV274_2399, AV274_2092, AV274_0564, AV274_1378, AV274_0674, AV274_0599, AV274_0466
RNA Polymerase II Transcription Termination, and U2 auxiliary factor small subunit: AV274_6548, AV274_6287, AV274_5818, AV274_5737, AV274_5306, AV274_4645, AV274_3422, AV274_3335, AV274_3420, AV274_3060, AV274_3161, AV274_2622, AV274_1849, AV274_1531, AV274_1343, AV274_2051, AV274_1181, AV274_1365, AV274_0341, AV274_0324
U2AF complex, and Nuclear speck: AV274_5737, AV274_3335, AV274_3161, AV274_1849, AV274_2051, AV274_1181, AV274_1365, AV274_0324
RNA cap binding complex, and SERRATE/Ars2: AV274_6287, AV274_5818, AV274_5306, AV274_3422, AV274_1531
Mixed, incl. Ribosomal protein L7Ae/L30e/S12e/Gadd45, and Ribosomal protein L14: AV274_6019, AV274_0978, AV274_5084, AV274_5748, AV274_3252, AV274_3382, AV274_3855, AV274_0564, AV274_1378, AV274_0674, AV274_0599
Mixed, incl. Nuclear-transcribed mRNA catabolic process, nonsense-mediated decay, and Exon-exon junction complex: AV274_5313, AV274_6182, AV274_5380, AV274_4455, AV274_4339, AV274_4430, AV274_3641, AV274_3193, AV274_3171, AV274_2400, AV274_1763, AV274_0709, AV274_0657
Exon-exon junction complex, and mRNA transport: AV274_6182, AV274_3641, AV274_3193, AV274_2400, AV274_1763
Nuclear-transcribed mRNA catabolic process, nonsense-mediated decay: AV274_5380, AV274_4339, AV274_3171, AV274_0709, AV274_0657
Mixed, incl. RNA cap guanine-N2 methyltransferase, and Like-Sm (LSM) domain containing protein, LSm4/SmD1/SmD3: AV274_5779, AV274_6165, AV274_5164, AV274_4373, AV274_4537, AV274_2112, AV274_1537, AV274_0520, AV274_0715, AV274_1053
Like-Sm (LSM) domain containing protein, LSm4/SmD1/SmD3, and Protein ICln/Lot5/Saf5: AV274_6165, AV274_5164, AV274_2112, AV274_1537, AV274_1053
Mixed, incl. Ribosomal protein L7Ae/L30e/S12e/Gadd45, and Ribosomal protein L37ae/L37e: AV274_6019, AV274_0978, AV274_3382, AV274_3855, AV274_1378, AV274_0674
RNA splicing, via endonucleolytic cleavage and ligation: AV274_5109, AV274_4481, AV274_1931, AV274_2596, AV274_0315
TP53 regulates transcription of additional cell cycle genes whose exact role in the p53 pathway remain uncertain, and RNA recognition motif: AV274_6134, AV274_5943, AV274_5649, AV274_5510, AV274_6480, AV274_5470, AV274_5418, AV274_5379, AV274_5387, AV274_5903, AV274_5908, AV274_5152, AV274_6179, AV274_5822, AV274_4832, AV274_4535, AV274_5217, AV274_4757, AV274_4852, AV274_4857, AV274_4763, AV274_4502, AV274_3389, AV274_4052, AV274_3320, AV274_3676, AV274_2603, AV274_2337, AV274_2226, AV274_3000, AV274_2835, AV274_2756, AV274_2906, AV274_2973, AV274_1740, AV274_2245, AV274_2026, AV274_1995, AV274_2060, AV274_0748, AV274_0763, AV274_1558, AV274_1636, AV274_1026, AV274_0938, AV274_0853, AV274_0720, AV274_1016, AV274_0471, AV274_0081
Mixed, incl. TP53 regulates transcription of additional cell cycle genes whose exact role in the p53 pathway remain uncertain, and Eukaryotic translation initiation factor 4F complex: AV274_6134, AV274_5943, AV274_5649, AV274_5470, AV274_5418, AV274_5379, AV274_5387, AV274_5903, AV274_5908, AV274_4535, AV274_5217, AV274_4757, AV274_4857, AV274_4502, AV274_3389, AV274_4052, AV274_3320, AV274_3676, AV274_2337, AV274_2226, AV274_2835, AV274_2756, AV274_2906, AV274_2973, AV274_1740, AV274_2245, AV274_2026, AV274_1995, AV274_2060, AV274_0763, AV274_1636, AV274_0938, AV274_0853, AV274_0720, AV274_1016, AV274_0081
Mixed, incl. Eukaryotic translation initiation factor 4F complex, and PAN complex: AV274_6134, AV274_5649, AV274_5379, AV274_5903, AV274_5908, AV274_4535, AV274_4857, AV274_4502, AV274_3389, AV274_4052, AV274_3320, AV274_3676, AV274_2337, AV274_2835, AV274_2906, AV274_1740, AV274_0938, AV274_0853
Mixed, incl. Eukaryotic translation initiation factor 4F complex, and PAN complex: AV274_6134, AV274_5379, AV274_5903, AV274_5908, AV274_4535, AV274_4052, AV274_3320, AV274_3676, AV274_2337, AV274_2835, AV274_2906, AV274_1740, AV274_0938
Eukaryotic translation initiation factor 4F complex, and ATP-dependent RNA helicase DEAD-box, conserved site: AV274_4535, AV274_3320, AV274_3676, AV274_2337, AV274_2906
Mixed, incl. PAN complex, and RNA exonuclease REXO1/REXO3/REXO4-like: AV274_6134, AV274_5903, AV274_5908, AV274_4052, AV274_1740, AV274_0938
TP53 regulates transcription of additional cell cycle genes whose exact role in the p53 pathway remain uncertain: AV274_5943, AV274_5470, AV274_5217, AV274_2226, AV274_2756, AV274_2973, AV274_2245, AV274_2026, AV274_1995, AV274_2060, AV274_0763, AV274_1636, AV274_1016, AV274_0081
CCR4-NOT core complex: AV274_5943, AV274_5217, AV274_2756, AV274_2973, AV274_0081
CCR4-NOT complex: AV274_5470, AV274_2226, AV274_2026, AV274_2060, AV274_0763, AV274_1636, AV274_1016
Mixed, incl. MAPK signaling pathway - plant, and Torus domain: AV274_5152, AV274_6179, AV274_5822, AV274_4832, AV274_2603, AV274_3000, AV274_0748, AV274_1558, AV274_1026, AV274_0471
Mixed, incl. Torus domain, and MAPK signaling pathway - plant: AV274_6179, AV274_2603, AV274_3000, AV274_0748, AV274_0471
Mixed, incl. 5-3 exoribonuclease activity, and Termination of RNA polymerase II transcription: AV274_6088, AV274_6042, AV274_4915, AV274_5762, AV274_3261, AV274_3254, AV274_3162, AV274_2529, AV274_3240, AV274_1062, AV274_1736, AV274_0323, AV274_1216
Xrn1, N-terminal, and FDF domain: AV274_6088, AV274_6042, AV274_4915, AV274_5762, AV274_3254, AV274_2529, AV274_1736
Nuclear transport, and Regulator of chromosome condensation (RCC1) repeat: AV274_6605, AV274_6514, AV274_5981, AV274_5933, AV274_5853, AV274_5666, AV274_5786, AV274_5695, AV274_5485, AV274_6132, AV274_5433, AV274_5198, AV274_5052, AV274_6023, AV274_5601, AV274_4807, AV274_4795, AV274_4665, AV274_5542, AV274_4453, AV274_5190, AV274_4082, AV274_4044, AV274_3994, AV274_5051, AV274_4935, AV274_3903, AV274_4472, AV274_4234, AV274_4390, AV274_3349, AV274_4250, AV274_3774, AV274_2991, AV274_2824, AV274_3459, AV274_2467, AV274_3206, AV274_2133, AV274_2040, AV274_1811, AV274_2443, AV274_2166, AV274_2519, AV274_2305, AV274_2027, AV274_2137, AV274_0824, AV274_1807, AV274_1555, AV274_1090, AV274_1002, AV274_1313, AV274_0275, AV274_0310, AV274_0237
Nuclear transport, and Regulator of chromosome condensation (RCC1) repeat: AV274_6605, AV274_6514, AV274_5933, AV274_5853, AV274_5666, AV274_5786, AV274_5695, AV274_6132, AV274_5433, AV274_5198, AV274_5052, AV274_6023, AV274_5601, AV274_4807, AV274_4795, AV274_4665, AV274_5542, AV274_5190, AV274_4082, AV274_4044, AV274_3994, AV274_5051, AV274_4935, AV274_3903, AV274_4472, AV274_4234, AV274_4390, AV274_4250, AV274_3774, AV274_2991, AV274_2824, AV274_3459, AV274_2467, AV274_3206, AV274_2133, AV274_2040, AV274_1811, AV274_2443, AV274_2166, AV274_2519, AV274_2305, AV274_2027, AV274_2137, AV274_0824, AV274_1555, AV274_1090, AV274_1002, AV274_1313, AV274_0275, AV274_0310, AV274_0237
Mixed, incl. Nuclear pore, and Nucleocytoplasmic carrier activity: AV274_6605, AV274_6514, AV274_5933, AV274_5853, AV274_5666, AV274_5786, AV274_5695, AV274_6132, AV274_5198, AV274_5052, AV274_6023, AV274_5601, AV274_4807, AV274_5542, AV274_5190, AV274_4082, AV274_3994, AV274_5051, AV274_4935, AV274_3903, AV274_4472, AV274_4390, AV274_4250, AV274_3774, AV274_2991, AV274_3459, AV274_2467, AV274_3206, AV274_2133, AV274_2040, AV274_2443, AV274_2166, AV274_2519, AV274_2305, AV274_2027, AV274_2137, AV274_1555, AV274_1090, AV274_1002, AV274_1313, AV274_0275, AV274_0310, AV274_0237
Nuclear pore, and Rotamase: AV274_6605, AV274_6514, AV274_5933, AV274_5853, AV274_5666, AV274_5786, AV274_5695, AV274_6132, AV274_5198, AV274_6023, AV274_5601, AV274_4807, AV274_5190, AV274_4082, AV274_3994, AV274_5051, AV274_4935, AV274_3903, AV274_4472, AV274_4390, AV274_3774, AV274_2991, AV274_3459, AV274_2467, AV274_2133, AV274_2040, AV274_2443, AV274_2166, AV274_2519, AV274_2305, AV274_2137, AV274_1555, AV274_1090, AV274_1002, AV274_1313, AV274_0275, AV274_0310, AV274_0237
Nuclear pore, and Importin-beta, N-terminal domain: AV274_6605, AV274_6514, AV274_5933, AV274_5853, AV274_5666, AV274_5695, AV274_6132, AV274_5198, AV274_6023, AV274_5601, AV274_4807, AV274_5190, AV274_4082, AV274_5051, AV274_4935, AV274_3903, AV274_4472, AV274_4390, AV274_2991, AV274_3459, AV274_2467, AV274_2133, AV274_2443, AV274_2166, AV274_2519, AV274_2305, AV274_1090, AV274_1002, AV274_1313, AV274_0275, AV274_0310, AV274_0237
SUMOylation of SUMOylation proteins, and Postmitotic nuclear pore complex (NPC) reformation: AV274_6605, AV274_6514, AV274_5933, AV274_5853, AV274_5666, AV274_5695, AV274_6132, AV274_5198, AV274_6023, AV274_5601, AV274_4807, AV274_5190, AV274_4082, AV274_5051, AV274_4935, AV274_3903, AV274_4472, AV274_4390, AV274_2991, AV274_2133, AV274_2443, AV274_2166, AV274_1090, AV274_1002, AV274_0275, AV274_0310, AV274_0237
SUMOylation of SUMOylation proteins, and Postmitotic nuclear pore complex (NPC) reformation: AV274_6514, AV274_5933, AV274_5853, AV274_5695, AV274_6132, AV274_5198, AV274_6023, AV274_5601, AV274_4807, AV274_5190, AV274_5051, AV274_4935, AV274_3903, AV274_4472, AV274_4390, AV274_2133, AV274_2443, AV274_2166, AV274_1002, AV274_0275, AV274_0237
SUMOylation of SUMOylation proteins: AV274_6514, AV274_5933, AV274_5853, AV274_5695, AV274_6132, AV274_5198, AV274_6023, AV274_4807, AV274_5190, AV274_4935, AV274_3903, AV274_4472, AV274_4390, AV274_2133, AV274_2166, AV274_1002
SUMOylation of SUMOylation proteins: AV274_6514, AV274_5853, AV274_6132, AV274_5198, AV274_4807, AV274_4472, AV274_4390, AV274_2133, AV274_2166, AV274_1002
